UMP biosynthesis via de novo pathway in Algoriphagus boseongensis

Class: Pyrimidine metabolism. Proteins placed by automatic annotation (unreviewed entries).

Sub-pathway: (S)-dihydroorotate from bicarbonate
Step 1 of 3: carbamoyl-phosphate synthase (glutamine-hydrolyzing) (EC 6.3.5.5); glutaminase (EC 3.5.1.2). Genes: carA (DFQ04_3345, A0A4R6T2C7)
  hydrogencarbonate + L-glutamine + 2 ATP + H2O = carbamoyl phosphate + L-glutamate + 2 ADP + phosphate + 2 H(+) [RHEA:18633]
  L-glutamine + H2O = L-glutamate + NH4(+) [RHEA:15889]
Step 2 of 3: aspartate carbamoyltransferase (EC 2.1.3.2). Genes: pyrB (DFQ04_2713, A0A4R6T487)
  carbamoyl phosphate + L-aspartate = N-carbamoyl-L-aspartate + phosphate + H(+) [RHEA:20013]

Sub-pathway: orotate from (S)-dihydroorotate (quinone route)
Step 1 of 1: dihydroorotate dehydrogenase (quinone) (EC 1.3.5.2). Genes: pyrD (DFQ04_2080, A0A4R6T961)
  (S)-dihydroorotate + a quinone = orotate + a quinol [RHEA:30187]

Sub-pathway: UMP from orotate
Step 1 of 2: orotate phosphoribosyltransferase (EC 2.4.2.10). Genes: pyrE (DFQ04_1351, A0A4R6T8E5)
  orotidine 5'-phosphate + diphosphate = orotate + 5-phospho-alpha-D-ribose 1-diphosphate [RHEA:10380]
Step 2 of 2: orotidine-5'-phosphate decarboxylase (EC 4.1.1.23). Genes: pyrF (DFQ04_2019, A0A4R6T8Z7)
  orotidine 5'-phosphate + H(+) = UMP + CO2 [RHEA:11596]
